Glycerol degradation via glycerol kinase pathway in Roseovarius marisflavi

Class: Polyol metabolism. Proteins placed by automatic annotation (unreviewed entries).

Sub-pathway: sn-glycerol 3-phosphate from glycerol
Step 1 of 1: glycerol kinase (EC 2.7.1.30). Genes: glpK (SAMN05444414_107132, A0A1M6YQS5)
  glycerol + ATP = sn-glycerol 3-phosphate + ADP + H(+) [RHEA:21644]
